A KEGG organism pathway
Organism: Ferrimonas balearica (Prokaryotes > Bacteria > other Gammaproteobacteria > Ferrimonas)
Derived from the reference map by orthology, which does not show that the pathway is active here.

Reaction sequence 1 (genes listed for only part of it)
1. Palmitoyl-CoA => trans-Hexadec-2-enoyl-CoA. Palmitoyl-CoA + FAD <=> trans-Hexadec-2-enoyl-CoA + FADH2 (R01279, EC 1.3.8.7, 1.3.99.-). Catalysed by acyl-CoA dehydrogenase: Fbal_3171; acyl-CoA dehydrogenase: Fbal_2271, Fbal_2216.
2. trans-Hexadec-2-enoyl-CoA <=> (S)-3-Hydroxyhexadecanoyl-CoA. (S)-3-Hydroxyhexadecanoyl-CoA <=> trans-Hexadec-2-enoyl-CoA + H2O (R04738, EC 4.2.1.17). Catalysed by 3-hydroxyacyl-CoA dehydrogenase / enoyl-CoA hydratase / 3-hydroxybutyryl-CoA epimerase: 3-hydroxyacyl-CoA dehydrogenase (Fbal_2630); 3-hydroxyacyl-CoA dehydrogenase / enoyl-CoA hydratase / 3-hydroxybutyryl-CoA epimerase / enoyl-CoA isomerase: Fbal_0012.
3. (S)-3-Hydroxyhexadecanoyl-CoA <=> 3-Oxopalmitoyl-CoA. (S)-3-Hydroxyhexadecanoyl-CoA + NAD+ <=> 3-Oxopalmitoyl-CoA + NADH + H+ (R04737, EC 1.1.1.35). Catalysed by 3-hydroxyacyl-CoA dehydrogenase / enoyl-CoA hydratase / 3-hydroxybutyryl-CoA epimerase: 3-hydroxyacyl-CoA dehydrogenase; 3-hydroxyacyl-CoA dehydrogenase / enoyl-CoA hydratase / 3-hydroxybutyryl-CoA epimerase / enoyl-CoA isomerase: Fbal_0012.
4. 3-Oxopalmitoyl-CoA <=> Tetradecanoyl-CoA + Acetyl-CoA. Tetradecanoyl-CoA + Acetyl-CoA <=> CoA + 3-Oxopalmitoyl-CoA (R03991, EC 2.3.1.16). Catalysed by acetyl-CoA acyltransferase: Fbal_0011, Fbal_2631.
5. Tetradecanoyl-CoA => trans-Tetradec-2-enoyl-CoA. Tetradecanoyl-CoA + FAD <=> trans-Tetradec-2-enoyl-CoA + FADH2 (R03990, EC 1.3.8.7, 1.3.99.-). Catalysed by acyl-CoA dehydrogenase: Fbal_3171; acyl-CoA dehydrogenase: Fbal_2271, Fbal_2216.
6. trans-Tetradec-2-enoyl-CoA <=> (S)-3-Hydroxytetradecanoyl-CoA. (S)-3-Hydroxytetradecanoyl-CoA <=> trans-Tetradec-2-enoyl-CoA + H2O (R04740, EC 4.2.1.17). Catalysed by 3-hydroxyacyl-CoA dehydrogenase / enoyl-CoA hydratase / 3-hydroxybutyryl-CoA epimerase: 3-hydroxyacyl-CoA dehydrogenase; 3-hydroxyacyl-CoA dehydrogenase / enoyl-CoA hydratase / 3-hydroxybutyryl-CoA epimerase / enoyl-CoA isomerase: Fbal_0012.
7. (S)-3-Hydroxytetradecanoyl-CoA <=> 3-Oxotetradecanoyl-CoA. (S)-3-Hydroxytetradecanoyl-CoA + NAD+ <=> 3-Oxotetradecanoyl-CoA + NADH (R04739, EC 1.1.1.35). Catalysed by 3-hydroxyacyl-CoA dehydrogenase / enoyl-CoA hydratase / 3-hydroxybutyryl-CoA epimerase: 3-hydroxyacyl-CoA dehydrogenase; 3-hydroxyacyl-CoA dehydrogenase / enoyl-CoA hydratase / 3-hydroxybutyryl-CoA epimerase / enoyl-CoA isomerase: Fbal_0012.
8. 3-Oxotetradecanoyl-CoA <=> Lauroyl-CoA + Acetyl-CoA. Lauroyl-CoA + Acetyl-CoA <=> CoA + 3-Oxotetradecanoyl-CoA (R03858, EC 2.3.1.16). Catalysed by acetyl-CoA acyltransferase: Fbal_0011, Fbal_2631.
9. Lauroyl-CoA => 2-trans-Dodecenoyl-CoA. Lauroyl-CoA + FAD <=> 2-trans-Dodecenoyl-CoA + FADH2 (R03857, EC 1.3.8.7, 1.3.99.-). Catalysed by acyl-CoA dehydrogenase: Fbal_3171; acyl-CoA dehydrogenase: Fbal_2271, Fbal_2216.
10. 2-trans-Dodecenoyl-CoA <=> (S)-3-Hydroxydodecanoyl-CoA. (S)-3-Hydroxydodecanoyl-CoA <=> 2-trans-Dodecenoyl-CoA + H2O (R04170, EC 4.2.1.17). Catalysed by 3-hydroxyacyl-CoA dehydrogenase / enoyl-CoA hydratase / 3-hydroxybutyryl-CoA epimerase: 3-hydroxyacyl-CoA dehydrogenase; 3-hydroxyacyl-CoA dehydrogenase / enoyl-CoA hydratase / 3-hydroxybutyryl-CoA epimerase / enoyl-CoA isomerase: Fbal_0012.
11. (S)-3-Hydroxydodecanoyl-CoA <=> 3-Oxododecanoyl-CoA. (S)-3-Hydroxydodecanoyl-CoA + NAD+ <=> 3-Oxododecanoyl-CoA + NADH + H+ (R04741, EC 1.1.1.35). Catalysed by 3-hydroxyacyl-CoA dehydrogenase / enoyl-CoA hydratase / 3-hydroxybutyryl-CoA epimerase: 3-hydroxyacyl-CoA dehydrogenase; 3-hydroxyacyl-CoA dehydrogenase / enoyl-CoA hydratase / 3-hydroxybutyryl-CoA epimerase / enoyl-CoA isomerase: Fbal_0012.
12. 3-Oxododecanoyl-CoA <=> Decanoyl-CoA + Acetyl-CoA. Decanoyl-CoA + Acetyl-CoA <=> CoA + 3-Oxododecanoyl-CoA (R04742, EC 2.3.1.16). Catalysed by acetyl-CoA acyltransferase: Fbal_0011, Fbal_2631.
13. Decanoyl-CoA => trans-Dec-2-enoyl-CoA. Decanoyl-CoA + FAD <=> trans-Dec-2-enoyl-CoA + FADH2 (R04754, EC 1.3.8.7, 1.3.99.-). Catalysed by acyl-CoA dehydrogenase: Fbal_3171; acyl-CoA dehydrogenase: Fbal_2271, Fbal_2216.
14. trans-Dec-2-enoyl-CoA <=> (S)-Hydroxydecanoyl-CoA. (S)-Hydroxydecanoyl-CoA <=> trans-Dec-2-enoyl-CoA + H2O (R04744, EC 4.2.1.17). Catalysed by 3-hydroxyacyl-CoA dehydrogenase / enoyl-CoA hydratase / 3-hydroxybutyryl-CoA epimerase: 3-hydroxyacyl-CoA dehydrogenase; 3-hydroxyacyl-CoA dehydrogenase / enoyl-CoA hydratase / 3-hydroxybutyryl-CoA epimerase / enoyl-CoA isomerase: Fbal_0012.
15. (S)-Hydroxydecanoyl-CoA <=> 3-Oxodecanoyl-CoA. Reaction R04743. No gene is listed for this step.
16. 3-Oxodecanoyl-CoA <=> Octanoyl-CoA + Acetyl-CoA. Octanoyl-CoA + Acetyl-CoA <=> CoA + 3-Oxodecanoyl-CoA (R03778, EC 2.3.1.16). Catalysed by acetyl-CoA acyltransferase: Fbal_0011, Fbal_2631.
17. Octanoyl-CoA => trans-Oct-2-enoyl-CoA. Octanoyl-CoA + FAD <=> trans-Oct-2-enoyl-CoA + FADH2 (R03777, EC 1.3.8.7, 1.3.99.-). Catalysed by acyl-CoA dehydrogenase: Fbal_3171; acyl-CoA dehydrogenase: Fbal_2271, Fbal_2216.
18. trans-Oct-2-enoyl-CoA <=> (S)-3-Hydroxyoctanoyl-CoA. (S)-3-Hydroxyoctanoyl-CoA <=> trans-Oct-2-enoyl-CoA + H2O (R04746, EC 4.2.1.17). Catalysed by 3-hydroxyacyl-CoA dehydrogenase / enoyl-CoA hydratase / 3-hydroxybutyryl-CoA epimerase: 3-hydroxyacyl-CoA dehydrogenase; 3-hydroxyacyl-CoA dehydrogenase / enoyl-CoA hydratase / 3-hydroxybutyryl-CoA epimerase / enoyl-CoA isomerase: Fbal_0012.
19. (S)-3-Hydroxyoctanoyl-CoA <=> 3-Oxooctanoyl-CoA. (S)-3-Hydroxyoctanoyl-CoA + NAD+ <=> 3-Oxooctanoyl-CoA + NADH + H+ (R04745, EC 1.1.1.35). Catalysed by 3-hydroxyacyl-CoA dehydrogenase / enoyl-CoA hydratase / 3-hydroxybutyryl-CoA epimerase: 3-hydroxyacyl-CoA dehydrogenase; 3-hydroxyacyl-CoA dehydrogenase / enoyl-CoA hydratase / 3-hydroxybutyryl-CoA epimerase / enoyl-CoA isomerase: Fbal_0012.
20. 3-Oxooctanoyl-CoA <=> Hexanoyl-CoA + Acetyl-CoA. Hexanoyl-CoA + Acetyl-CoA <=> CoA + 3-Oxooctanoyl-CoA (R04747, EC 2.3.1.16). Catalysed by acetyl-CoA acyltransferase: Fbal_0011, Fbal_2631.
21. Hexanoyl-CoA => trans-Hex-2-enoyl-CoA. Hexanoyl-CoA + FAD <=> trans-Hex-2-enoyl-CoA + FADH2 (R04751, EC 1.3.8.7, 1.3.99.-). Catalysed by acyl-CoA dehydrogenase: Fbal_3171; acyl-CoA dehydrogenase: Fbal_2271, Fbal_2216.
22. trans-Hex-2-enoyl-CoA <=> (S)-Hydroxyhexanoyl-CoA. (S)-Hydroxyhexanoyl-CoA <=> trans-Hex-2-enoyl-CoA + H2O (R04749, EC 4.2.1.17). Catalysed by 3-hydroxyacyl-CoA dehydrogenase / enoyl-CoA hydratase / 3-hydroxybutyryl-CoA epimerase: 3-hydroxyacyl-CoA dehydrogenase; 3-hydroxyacyl-CoA dehydrogenase / enoyl-CoA hydratase / 3-hydroxybutyryl-CoA epimerase / enoyl-CoA isomerase: Fbal_0012.
23. (S)-Hydroxyhexanoyl-CoA <=> 3-Oxohexanoyl-CoA. (S)-Hydroxyhexanoyl-CoA + NAD+ <=> 3-Oxohexanoyl-CoA + NADH + H+ (R04748, EC 1.1.1.35). Catalysed by 3-hydroxyacyl-CoA dehydrogenase / enoyl-CoA hydratase / 3-hydroxybutyryl-CoA epimerase: 3-hydroxyacyl-CoA dehydrogenase; 3-hydroxyacyl-CoA dehydrogenase / enoyl-CoA hydratase / 3-hydroxybutyryl-CoA epimerase / enoyl-CoA isomerase: Fbal_0012.
24. 3-Oxohexanoyl-CoA <=> Butanoyl-CoA + Acetyl-CoA. Acetyl-CoA + Butanoyl-CoA <=> CoA + 3-Oxohexanoyl-CoA (R01177, EC 2.3.1.16, 2.3.1.9). Catalysed by acetyl-CoA C-acetyltransferase: Fbal_1018; acetyl-CoA acyltransferase: Fbal_0011, Fbal_2631.
25. Butanoyl-CoA => Crotonoyl-CoA. Butanoyl-CoA + FAD <=> FADH2 + Crotonoyl-CoA (R01175, EC 1.3.8.7, 1.3.99.-). Catalysed by acyl-CoA dehydrogenase: Fbal_3171; acyl-CoA dehydrogenase: Fbal_2271, Fbal_2216.
26. Crotonoyl-CoA <=> (S)-3-Hydroxybutanoyl-CoA. (S)-3-Hydroxybutanoyl-CoA <=> Crotonoyl-CoA + H2O (R03026, EC 4.2.1.17). Catalysed by 3-hydroxyacyl-CoA dehydrogenase / enoyl-CoA hydratase / 3-hydroxybutyryl-CoA epimerase: 3-hydroxyacyl-CoA dehydrogenase; 3-hydroxyacyl-CoA dehydrogenase / enoyl-CoA hydratase / 3-hydroxybutyryl-CoA epimerase / enoyl-CoA isomerase: Fbal_0012.
27. (S)-3-Hydroxybutanoyl-CoA <=> Acetoacetyl-CoA. (S)-3-Hydroxybutanoyl-CoA + NAD+ <=> Acetoacetyl-CoA + NADH + H+ (R01975, EC 1.1.1.35). Catalysed by 3-hydroxyacyl-CoA dehydrogenase / enoyl-CoA hydratase / 3-hydroxybutyryl-CoA epimerase: 3-hydroxyacyl-CoA dehydrogenase; 3-hydroxyacyl-CoA dehydrogenase / enoyl-CoA hydratase / 3-hydroxybutyryl-CoA epimerase / enoyl-CoA isomerase: Fbal_0012.
28. Acetoacetyl-CoA <=> Acetyl-CoA. 2 Acetyl-CoA <=> CoA + Acetoacetyl-CoA (R00238, EC 2.3.1.16, 2.3.1.9). Catalysed by acetyl-CoA C-acetyltransferase: Fbal_1018; acetyl-CoA acyltransferase: Fbal_0011, Fbal_2631.

Further reactions
  Hexadecanoic acid <=> Palmitoyl-CoA. ATP + Hexadecanoic acid + CoA <=> AMP + Palmitoyl-CoA + Diphosphate (R01280, EC 6.2.1.3). Catalysed by long-chain-fatty-acid---CoA ligase: Fbal_1347, Fbal_1719, Fbal_1722, Fbal_3026, Fbal_3779, Fbal_0108.
  (S)-3-Hydroxybutanoyl-CoA <=> (R)-3-Hydroxybutanoyl-CoA (R03276, EC 5.1.2.3). Catalysed by 3-hydroxyacyl-CoA dehydrogenase / enoyl-CoA hydratase / 3-hydroxybutyryl-CoA epimerase: 3-hydroxyacyl-CoA dehydrogenase; 3-hydroxyacyl-CoA dehydrogenase / enoyl-CoA hydratase / 3-hydroxybutyryl-CoA epimerase / enoyl-CoA isomerase: Fbal_0012.
  Glutaryl-CoA => Crotonoyl-CoA. Glutaryl-CoA + FAD <=> FADH2 + Crotonoyl-CoA + CO2 (R02487, EC 1.3.8.6). Catalysed by glutaryl-CoA dehydrogenase: Fbal_1144.
  cis,cis-3,6-Dodecadienoyl-CoA <=> trans,cis-Lauro-2,6-dienoyl-CoA (R04756, EC 5.3.3.8). Catalysed by 3-hydroxyacyl-CoA dehydrogenase / enoyl-CoA hydratase / 3-hydroxybutyryl-CoA epimerase / enoyl-CoA isomerase: Fbal_0012.
  Primary alcohol <=> Aldehyde. Primary alcohol + NAD+ <=> Aldehyde + NADH + H+ (R00623, EC 1.1.1.1). Catalysed by S-(hydroxymethyl)glutathione dehydrogenase / alcohol dehydrogenase: Fbal_2057; acetaldehyde dehydrogenase / alcohol dehydrogenase: alcohol dehydrogenase AdhE (Fbal_1490); alcohol dehydrogenase: Fbal_2905.

This pathway is Fatty acid degradation - Ferrimonas balearica.
KEGG pathway fbl00071
Class: Metabolism > Lipid metabolism

Modules complete in this genome
  beta-Oxidation, acyl-CoA synthesis (M00086)
  beta-Oxidation (M00087)
